EMBL GEMs Tepidiphilus margaritifer DSM 15129: Glycine and Serine Metabolism
Organism: Tepidiphilus margaritifer DSM 15129
9 reactions and 8 genes.
The model file names no subsystems; reactions are grouped by the subsystem or pathway that their identifiers have in BiGG, VMH, KEGG or MetaCyc, so a group may be only a fragment of its pathway.

1. D-serine dehydrogenase (DSERDHr)
   NADP+ + D-Serine <-> 2-Aminomalonate semialdehyde + H+ + NADPH  (cytosol)
   Genes: WP_028875135.1

2. L-serine dehydrogenase (LSERDHr), EC 1.1.1.276
   NADP+ + L-Serine <-> 2-Aminomalonate semialdehyde + H+ + NADPH  (cytosol)
   Genes: WP_028875135.1 or WP_083962009.1

3. Glycerate kinase (GLYCK2), EC 2.7.1.31
   ATP + (R)-Glycerate -> D-Glycerate 2-phosphate + ADP + H+  (cytosol)

4. Phosphoglycerate dehydrogenase (PGCD), EC 1.1.1.95
   3-Phospho-D-glycerate + NAD+ -> 3-Phosphohydroxypyruvate + H+ + NADH  (cytosol)

5. Phosphoserine transaminase (PSERT), EC 2.6.1.52
   3-Phosphohydroxypyruvate + L-Glutamate -> 2-Oxoglutarate + O-Phospho-L-serine  (cytosol)
   Genes: WP_028873811.1 or WP_028875157.1

6. Phosphoserine phosphatase (L-serine) (PSP_L), EC 3.1.3.3
   H2O + O-Phospho-L-serine -> Phosphate + L-Serine  (cytosol)
   Genes: WP_028874856.1 or WP_051240652.1

7. Glycine hydroxymethyltransferase, reversible (GHMT2r), EC 2.1.2.1
   L-Serine + 5,6,7,8-Tetrahydrofolate <-> Glycine + H2O + 5,10-Methylenetetrahydrofolate  (cytosol)
   Genes: WP_028874248.1

8. Glycine C-acetyltransferase (GLYAT), EC 2.3.1.37
   Acetyl-CoA + Glycine <-> L-2-Amino-3-oxobutanoate + CoA  (cytosol)

9. L-serine deaminase (SERD_L), EC 4.3.1.19
   L-Serine -> Ammonium + Pyruvate  (cytosol)
   Genes: WP_037989208.1

Genes: WP_028875135.1, WP_028874248.1, WP_083962009.1, WP_028873811.1, WP_028875157.1, WP_028874856.1, WP_051240652.1, WP_037989208.1